Reactions with no subsystem in unclassified Lachnospiraceae (metagenomic species pangenome msp_0848) (part 2 of 2)
Subsystem of Gut microbiome atlas model msp_0848, a genome-scale metabolic model of unclassified Lachnospiraceae (metagenomic species pangenome msp_0848). It holds 429 reactions.

213. Glycodeoxycholate amidohydrolase, EC 3.5.1.24
   H2O + Glycodeoxycholate <-> Glycine + Deoxycholate  (cytosol)

214. Taurodeoxycholate amidohydrolase, EC 3.5.1.24
   H2O + Taurodeoxycholate <-> Taurine + Deoxycholate  (cytosol)

215. 1-(1-Alkenyl)-sn-glycero-3-phosphocholine acylhydrolase, EC 3.1.1.5
   H2O + 1-Alkenylglycerophosphocholine -> H+ + Glycerophosphocholine + Alkenate  (cytosol)

216. ATP:L-methione S-adenosyltransferase, EC 2.5.1.6
   H2O + ATP + Selenomethionine <-> Phosphate + PPi + Se-Adenosylselenomethionine  (cytosol)

217. dTDP-6-deoxy-L-mannose:NADP+ 4-oxidoreductase, EC 1.1.1.133
   NADPH + H+ + GDP-4-oxo-L-rhamnose -> NADP + GDP-L-rhamnose  (cytosol)

218. rxn03282, EC 1.1.1.1
   NAD + 5beta-Cholestane-3alpha,7alpha,26-triol <-> NADH + H+ + 3alpha,7alpha-Dihydroxy-5beta-cholestan-26-al  (cytosol)

219. 3alpha,7alpha-Dihydroxy-5beta-cholestan-26-al:NAD+ oxidoreductase, EC 1.2.1.3
   H2O + NAD + 3alpha,7alpha-Dihydroxy-5beta-cholestan-26-al -> NADH + 2 H+ + 3alpha,7alpha-Dihydroxy-5beta-cholestanate  (cytosol)

220. Undecaprenyl-diphospho-N-acetylmuramoyl-(N-acetylglucosamine)-, EC 6.3.1.2
   ATP + NH3 + Undecaprenyl-diphospho-N-acetylmuramoyl--N-acetylglucosamine-L-ala-D-glu-meso-2-6-diaminopimeloyl-D-ala-D-ala -> ADP + Phosphate + H+ + Undecaprenyl-diphospho-N-acetylmuramoyl-(N-acetylglucosamine)-L-alanyl-D-glutaminyl-meso-2,6-diaminopimeloyl-D-alanyl-D-alanine  (cytosol)

221. Gal-beta1->3GalNAc-beta1->4Gal-beta1->4Glc-beta1->1'Cer, EC 3.2.1.23
   H2O + GA1 -> Galactose + GA2  (cytosol)

222. beta-D-Galactosyl-1,4-beta-D-glucosylceramide, EC 3.2.1.52
   H2O + GA2 -> N-Acetyl-D-chondrosamine + LacCer  (cytosol)

223. Acylneuraminyl hydrolase, EC 3.2.1.18
   H2O + GQ1 -> Neu5Ac + GT1b  (cytosol)

224. rxn03467, EC 3.2.1.18
   H2O + GT1b -> Neu5Ac + GD1b  (cytosol)

225. rxn03548, EC 1.1.1.1
   trans-3-Chloro-2-propene-1-ol -> 2 H+ + 3-Chloroallyl aldehyde  (cytosol)

226. ADPglucose:sn-glycerol-3-phosphate 2-beta-D-glucosyltransferase, EC 1.2.1.3
   H2O + 3-Chloroallyl aldehyde -> 3 H+ + cis-3-Chloroacrylic acid  (cytosol)

227. rxn03549, EC 1.1.1.1
   cis-3-Chloro-2-propene-1-ol -> 2 H+ + 3-Chloroallyl aldehyde  (cytosol)

228. trans-hexaprenyltranstransferase, EC 2.5.1.30
   Isopentenyldiphosphate + all-trans-Hexaprenyl diphosphate -> PPi + all-trans-Heptaprenyl diphosphate  (cytosol)

229. rxn12008, EC 2.5.1.-
   Isopentenyldiphosphate + all-trans-Heptaprenyl diphosphate -> PPi + Farnesylfarnesylgeraniol  (cytosol)

230. (E)-octaprenyl-diphosphate:isopentenyl-diphosphate, EC 2.5.1.11
   Isopentenyldiphosphate + Farnesylfarnesylgeraniol -> PPi + Solanesyl diphosphate  (cytosol)

231. (E)-nonaprenyl-diphosphate:isopentenyl-diphosphatenonaprenyltranstransferase, EC 2.5.1.-
   Isopentenyldiphosphate + Solanesyl diphosphate -> PPi + all trans Decaprenyl diphosphate  (cytosol)

232. di-trans,poly-cis-decaprenyl-diphosphate:isopentenyl-diphosphate, EC 2.5.1.31
   Isopentenyldiphosphate + all trans Decaprenyl diphosphate -> PPi + Bactoprenyl diphosphate  (cytosol)

233. murein polymerizing transglycosylase 2 (three linked units)
   Undecaprenyl-diphospho-N-acetylmuramoyl--N-acetylglucosamine-L-ala-D-glu-meso-2-6-diaminopimeloyl-D-ala-D-ala + two linked disacharide pentapeptide murein units (uncrosslinked, middle of chain) <-> Bactoprenyl diphosphate + three linked disacharide pentapeptide murein units (uncrosslinked, middle of chain)  (cytosol)

234. murein crosslinking transpeptidase 1A:(A2pm->D-ala) (periplasm)
   three linked disacharide pentapeptide murein units (uncrosslinked, middle of chain) <-> 2 D-Alanine + three disacharide linked murein units (pentapeptide crosslinked tetrapeptide (A2pm->D-ala) tetrapeptide corsslinked tetrapeptide (A2pm->D-ala)) (middle of chain)  (cytosol)

235. murein D,D-carboxypeptidase (murein5px4p) (periplasm), EC 3.4.16.4
   H2O + two disacharide linked murein units, pentapeptide crosslinked tetrapeptide (A2pm->D-ala) (middle of chain) <-> D-Alanine + two disacharide linked murein units, tetrapeptide corsslinked tetrapeptide (A2pm->D-ala) (middle of chain)  (cytosol)

236. murein D,D-carboxypeptidase (murein5px4px4p) (periplasm), EC 3.4.16.4
   H2O + three disacharide linked murein units (pentapeptide crosslinked tetrapeptide (A2pm->D-ala) tetrapeptide corsslinked tetrapeptide (A2pm->D-ala)) (middle of chain) <-> D-Alanine + three disacharide linked murein units (tetrapeptide crosslinked tetrapeptide (A2pm->D-ala) & tetrapeptide corsslinked tetrapeptide (A2pm->D-ala)) (middle of chain)  (cytosol)

237. murein D,D-carboxypeptidase (murein5p5p) (periplasm), EC 3.4.16.4
   H2O + two linked disacharide pentapeptide murein units (uncrosslinked, middle of chain) <-> D-Alanine + two linked disacharide pentapeptide and tetrapeptide murein units (uncrosslinked, middle of chain)  (cytosol)

238. murein D,D-carboxypeptidase (murein5p4p) (periplasm), EC 3.4.16.4
   H2O + two linked disacharide pentapeptide and tetrapeptide murein units (uncrosslinked, middle of chain) <-> D-Alanine + two linked disacharide tetrapeptide murein units (uncrosslinked, middle of chain)  (cytosol)

239. murein D,D-carboxypeptidase (murein5p3p) (periplasm), EC 3.4.16.4
   H2O + two linked disacharide pentapeptide and tripeptide murein units (uncrosslinked, middle of chain) <-> D-Alanine + two linked disacharide tetrapeptide and tripeptide murein units (uncrosslinked, middle of chain)  (cytosol)

240. murein L,D-carboxypeptidase (murein4p4p) (periplasm), EC 3.4.17.13
   H2O + two linked disacharide tetrapeptide murein units (uncrosslinked, middle of chain) <-> D-Alanine + two linked disacharide tetrapeptide and tripeptide murein units (uncrosslinked, middle of chain)  (cytosol)

241. murein L,D-carboxypeptidase (murein4p3p) (periplasm), EC 3.4.17.13
   H2O + two linked disacharide tetrapeptide and tripeptide murein units (uncrosslinked, middle of chain) <-> D-Alanine + two linked disacharide tripeptide murein units (uncrosslinked, middle of chain)  (cytosol)

242. murein D,D-endopeptidase (murein5px4p) (periplasm)
   H2O + two disacharide linked murein units, pentapeptide crosslinked tetrapeptide (A2pm->D-ala) (middle of chain) <-> two linked disacharide pentapeptide and tetrapeptide murein units (uncrosslinked, middle of chain)  (cytosol)

243. (R)-2-Hydroxyacid:NADP+ oxidoreductase, EC 1.1.1.272
   NADP + (S)-3-Sulfolactate <-> NADPH + H+ + 3-Sulfopyruvate  (cytosol)

244. nitric oxide, NAD(P)H2:oxygen oxidoreductase, EC 1.14.12.17
   NADH + 2 O2 + 2 NO -> NAD + H+ + 2 Nitrate  (cytosol)

245. nitric oxide, NADPH2:oxygen oxidoreductase, EC 1.14.12.17
   NADPH + 2 O2 + 2 NO -> NADP + H+ + 2 Nitrate  (cytosol)

246. L-iditol:NAD+ 2-oxidoreductase, EC 1.1.1.14
   NADH + H+ + L-Sorbose -> NAD + L-Iditol  (cytosol)

247. 5'-ribonucleotide phosphohydrolase, EC 3.1.3.5
   H2O + 5'-Ribonucleotide -> Phosphate + H+ + Ribonucleoside  (cytosol)

248. Chloride:hydrogen-peroxide oxidoreductase, EC 1.11.1.10
   H2O2 + 2 Cl- + 2 RH <-> 2 H2O + 2 RCl  (cytosol)

249. Aldehyde:NAD+ oxidoreductase, EC 1.2.1.3
   H2O + NAD + RCHO -> NADH + Carboxylic acid + 2 H+  (cytosol)

250. Acyl phosphate phosphohydrolase, EC 3.6.1.7
   H2O + Acyl phosphate -> Phosphate + Carboxylic acid + 2 H+  (cytosol)

251. 3-Acylpyruvate acylhydrolase, EC 3.7.1.5
   H2O + 3-Acylpyruvate -> Pyruvate + Carboxylic acid + H+  (cytosol)

252. Secondary_alcohol:NAD+ oxidoreductase, EC 1.1.1.1
   NADH + H+ + Ketone -> NAD + Secondary alcohol  (cytosol)

253. Orthophosphoric-monoester phosphohydrolase (alkaline optimum), EC 3.1.3.1, 3.1.3.2
   H2O + Phosphate monoester -> Phosphate + Alcohol + H+  (cytosol)

254. Carboxylic-ester hydrolase, EC 3.1.1.1
   H2O + Carboxylic ester -> Carboxylic acid + Alcohol + H+  (cytosol)

255. Dethiobiotin:sulfur sulfurtransferase, EC 2.8.1.6
   2 S-Adenosyl-L-methionine + S + Dethiobiotin -> 2 L-Methionine + BIOT + 2 5'-Deoxyadenosine  (cytosol)

256. Formate acetyltransferase-glycine, EC 1.97.1.4
   S-Adenosyl-L-methionine + Dihydroflavodoxin + [Formate C-acetyltransferase]-glycine <-> L-Methionine + 5'-Deoxyadenosine + Flavodoxin semiquinone + [Formate C-acetyltransferase]-glycin-2-yl radical  (cytosol)

257. L-methionine:thioredoxin-disulfide S-oxidoreductase, EC 1.8.4.11, 1.8.4.13
   H2O + L-Methionine + trdox <-> trdrd + L-Methionine (S)-S-oxide  (cytosol)

258. cysteine synthase (Thiosulfate), EC 4.2.99.8, 2.5.1.47, 2.5.1.49
   H2S2O3 + O-Acetyl-L-serine + trdrd -> Acetate + Sulfite + L-Cysteine + trdox  (cytosol)

259. peptide-L-methionine:thioredoxin-disulfide S-oxidoreductase, EC 1.8.4.11
   H2O + trdox + Peptide-L-methionine <-> trdrd + Peptide-L-methionine (S)-S-oxide  (cytosol)

260. 2'-Deoxyribonucleoside triphosphate:oxydized-thioredoxin, EC 1.17.4.2
   Ribonucleoside triphosphate + trdrd -> H2O + 2'-Deoxyribonucleoside triphosphate + trdox  (cytosol)

261. L-Histidinal:NAD+ oxidoreductase, EC 1.1.1.23
   2 NADH + H+ + L-Histidine -> H2O + 2 NAD + L-Histidinal  (cytosol)

262. 2-Lysophosphatidylcholine acylhydrolase, EC 3.1.1.5
   2 H2O + Lecithin -> 2 Carboxylic acid + 2 H+ + Glycerophosphocholine  (cytosol)

263. (S)-2-Hydroxy-acid:oxygen 2-oxidoreductase, EC 1.1.3.15
   O2 + (S)-2-Hydroxyacid -> H2O2 + 2-Oxo acid  (cytosol)

264. rxn05778, EC 1.4.1.1, 1.4.1.2, 1.4.1.3, 1.4.1.4, 1.4.1.5, 1.4.1.7, 1.4.1.8, 1.4.1.9, 1.4.1.10, 1.4.1.12, 1.4.1.15, 1.4.1.19, 1.4.1.20
   NADH + NH3 + 2-Oxo acid -> H2O + NAD + alpha-Amino acid  (cytosol)

265. rxn05779, EC 1.4.1.1, 1.4.1.2, 1.4.1.3, 1.4.1.4, 1.4.1.5, 1.4.1.7, 1.4.1.8, 1.4.1.9, 1.4.1.10, 1.4.1.12, 1.4.1.15, 1.4.1.19, 1.4.1.20
   NADPH + NH3 + 2-Oxo acid -> H2O + NADP + alpha-Amino acid  (cytosol)

266. triacylglycerol acylhydrolase, EC 3.1.1.3, 3.1.1.34, 3.1.1.79
   H2O + Triglyceride -> Carboxylic acid + H+ + 1,2-Diacyl-sn-glycerol  (cytosol)

267. 1,2-Diacyl-sn-glycerol acylhydrolase, EC 3.1.1.3
   H2O + 1,2-Diacyl-sn-glycerol -> Carboxylic acid + H+ + 2-Glyceride  (cytosol)

268. acyl-[acyl-carrier-protein]:NAD+ oxidoreductase, EC 1.3.1.9
   NADH + H+ + trans-2,3-Dehydroacyl-[acyl-carrier protein] -> NAD + Acyl-[acyl-carrier protein]  (cytosol)

269. NADH:ubiquinone oxidoreductase, EC 1.6.5.3
   NADH + H+ + Q -> NAD + QH2  (cytosol)

270. 1-Haloalkane halidohydrolase, EC 3.8.1.5
   H2O + 1-Haloalkane <-> H+ + 1-Alcohol + Halide  (cytosol)

271. (S)-2-haloacid halidohydrolase, EC 3.8.1.2, 3.8.1.10
   H2O + (S)-2-Haloacid <-> 2 H+ + Halide + (R)-2-Hydroxyacid  (cytosol)

272. UDP-N-acetyl-D-glucosamine:phosphatidylinositol, EC 2.4.1.198
   UDP-N-acetylglucosamine + 1-Phosphatidyl-myo-inositol <-> UDP + N-Acetyl-D-glucosaminylphosphatidylinositol  (cytosol)

273. rxn06285, EC 2.1.1.72
   S-Adenosyl-L-methionine + DNA adenine -> S-Adenosyl-homocysteine + H+ + DNA 6-methylaminopurine  (cytosol)

274. S-Adenosyl-L-methionine:DNA-cytosine N-methyltransferase, EC 2.1.1.113
   S-Adenosyl-L-methionine + DNA cytosine -> S-Adenosyl-homocysteine + H+ + DNA N4-methylcytosine  (cytosol)

275. tRNA-uridine uracilmutase, EC 5.4.99.12
   tRNA uridine -> tRNA pseudouridine  (cytosol)

276. alpha-L-fucoside fucohydrolase, EC 3.2.1.51
   H2O + alpha-L-Fucoside -> Alcohol + L-Fucose  (cytosol)

277. (3R)-3-Hydroxyacyl-CoA hydro-lyase, EC 4.2.1.17
   (R)-3-Hydroxyacyl-CoA <-> H2O + cis-2,3-Dehydroacyl-CoA  (cytosol)

278. rxn06394, EC 3.2.1.18
   H2O + GM3 -> Neu5Ac + LacCer  (cytosol)

279. tRNA-guanine:queuine tRNA-ribosyltransferase, EC 2.4.2.29
   Base Q + tRNA guanine -> H+ + Guanine + tRNA queuine  (cytosol)

280. Monoamide of a dicarboxylic acid amidohydrolase, EC 3.5.1.3
   H2O + Monoamide of a dicarboxylic acid -> NH3 + Dicarboxylate  (cytosol)

281. Monocarboxylic acid amide amidohydrolase, EC 3.5.1.4
   H2O + Monocarboxylic acid amide -> NH3 + Carboxylic acid  (cytosol)

282. S-(2-Hydroxyacyl)glutathione hydrolase, EC 3.1.2.6
   H2O + S-(2-Hydroxyacyl)glutathione -> GSH + 2-Hydroxy carboxylate  (cytosol)

283. (5-Glutamyl)-peptide:amino-acid 5-glutamyltransferase, EC 2.3.2.2
   H+ + Amino acid + (5-L-Glutamyl)-peptide <-> Peptide + 5-L-Glutamyl amino acid  (cytosol)

284. (5-Glutamyl)-peptide:amino-acid 5-glutamyltransferase, EC 2.3.2.2
   H+ + Se-Methylselenocysteine + (5-L-Glutamyl)-peptide <-> 5-L-Glutamyl-Se-methylselenocysteine + Peptide  (cytosol)

285. Aminoacyl-tRNA aminoacylhydrolase, EC 3.1.1.29
   H2O + N-Substituted aminoacyl-tRNA -> H+ + tRNA + N-Substituted amino acid  (cytosol)

286. rxn06760, EC 3.2.1.18
   H2O + GD1a -> Neu5Ac + GM1  (cytosol)

287. D-Galactosyl-N-acetyl-D-galactosaminyl-(N-acetylneuraminyl)-D-, EC 3.2.1.23
   H2O + GM1 -> Galactose + GM2  (cytosol)

288. rxn06752, EC 3.2.1.18
   H2O + GM2 -> Neu5Ac + GA2  (cytosol)

289. Cyanoglycoside glucohydrolase, EC 3.2.1.21
   H2O + Cyanoglycoside -> D-Glucose + Cyanohydrin  (cytosol)

290. rxn06889, EC 1.1.1.1
   cis-3-Chloro-2-propene-1-ol -> 2 H+ + cis-3-Chloroallyl aldehyde  (cytosol)

291. Formyl-L-methionyl peptide amidohydrolase, EC 3.5.1.88
   H2O + Formyl-L-methionyl peptide <-> Formate + H+ + Methionyl peptide  (cytosol)

292. rubredoxin:superoxide oxidoreductase, EC 1.15.1.2
   2 H+ + O2- + Reduced rubredoxin <-> H2O2 + Oxidized rubredoxin  (cytosol)

293. rxn07056, EC 3.5.1.1, 3.5.1.2, 3.5.1.3, 3.5.1.4, 3.5.1.5, 3.5.1.6, 3.5.1.12, 3.5.1.19, 3.5.1.20, 3.5.1.29, 3.5.1.30, 3.5.1.35, 3.5.1.38, 3.5.1.42, 3.5.1.43, 3.5.1.44
   H2O + Amide -> NH3 + Carboxylic acid  (cytosol)

294. rxn07846, EC 4.6.1.-
   2 GTP <-> 2 PPi + cdiGMP  (cytosol)

295. cyclic bis(3->5')diguanylate 3-guanylylhydrolase, EC 3.1.4.52
   H2O + cdiGMP <-> 5'-Phosphoguanylyl(3'->5')guanosine  (cytosol)

296. 3-oxoacyl-[acyl-carrier-protein] reductase (n-C12:1), EC 1.1.1.100
   NADPH + H+ + 3-oxo-cis-dodec-5-enoyl-[acyl-carrier protein] -> NADP + (R)-3-hydroxy-cis-dodec-5-enoyl-[acyl-carrier protein]  (cytosol)

297. 3-oxoacyl-[acyl-carrier-protein] reductase (n-C14:1), EC 1.1.1.100
   NADPH + H+ + 3-oxo-cis-myristol-7-eoyl-[acyl-carrier protein] -> NADP + (R)-3-hydroxy-cis-myristol-7-eoyl-[acyl-carrier protein]  (cytosol)

298. 3-oxoacyl-[acyl-carrier-protein] reductase (n-C16:1), EC 1.1.1.100
   NADPH + H+ + 3-oxo-cis-palm-9-eoyl-[acyl-carrier protein] -> NADP + (R)-3-hydroxy-cis-palm-9-eoyl-[acyl-carrier protein]  (cytosol)

299. 3-oxoacyl-[acyl-carrier-protein] reductase (n-C18:0), EC 1.1.1.100
   NADPH + H+ + 3-Oxooctadecanoyl-[acyl-carrier protein] -> NADP + R-3-Hydroxyoctadecanoyl-acyl-carrierprotein-  (cytosol)

300. 3-oxoacyl-[acyl-carrier-protein] reductase (n-C18:1), EC 1.1.1.100
   NADPH + H+ + 3-oxo-cis-vacc-11-enoyl-[acyl-carrier protein] -> NADP + (R)-3-hydroxy-cis-vacc-11-enoyl-[acyl-carrier protein]  (cytosol)

301. 3-oxoacyl-[acyl-carrier-protein] reductase (n-C4:0), EC 1.1.1.100
   NADPH + H+ + Acetoacetyl-ACP -> NADP + (R)-3-Hydroxyacyl-[acyl-carrier protein]  (cytosol)

302. Biotin synthase, EC 2.8.1.6
   S-Adenosyl-L-methionine + S + Dethiobiotin -> L-Methionine + H+ + BIOT + 5'-Deoxyadenosine  (cytosol)

303. diacylglycerol kinase (n-C12:0), EC 2.7.1.107
   ATP + 1,2-Diacyl-sn-glycerol didodecanoyl -> ADP + 1,2-didodecanoyl-sn-glycerol 3-phosphate  (cytosol)

304. diacylglycerol kinase (n-C14:0), EC 2.7.1.107
   ATP + 1,2-Diacyl-sn-glycerol ditetradecanoyl -> ADP + 1,2-ditetradecanoyl-sn-glycerol 3-phosphate  (cytosol)

305. diacylglycerol kinase (n-C14:1), EC 2.7.1.107
   ATP + 1,2-Diacyl-sn-glycerol ditetradec-7-enoyl -> ADP + 1,2-ditetradec-7-enoyl-sn-glycerol 3-phosphate  (cytosol)

306. diacylglycerol kinase (n-C16:0), EC 2.7.1.107
   ATP + 1,2-Diacyl-sn-glycerol dihexadecanoyl -> ADP + 1,2-dihexadecanoyl-sn-glycerol 3-phosphate  (cytosol)

307. diacylglycerol kinase (n-C16:1), EC 2.7.1.107
   ATP + 1,2-Diacyl-sn-glycerol dihexadec-9-enoyl -> ADP + 1,2-dihexadec-9-enoyl-sn-glycerol 3-phosphate  (cytosol)

308. diacylglycerol kinase (n-C18:0), EC 2.7.1.107
   ATP + 1,2-Diacyl-sn-glycerol dioctadecanoyl -> ADP + 1,2-dioctadecanoyl-sn-glycerol 3-phosphate  (cytosol)

309. diacylglycerol kinase (n-C18:1), EC 2.7.1.107
   ATP + 1,2-Diacyl-sn-glycerol dioctadec-11-enoyl -> ADP + 1,2-dioctadec-11-enoyl-sn-glycerol 3-phosphate  (cytosol)

310. enoyl-[acyl-carrier-protein] reductase (NADH) (n-C12:1), EC 1.3.1.9
   NADH + H+ + trans-3-cis-5-dodecenoyl-[acyl-carrier protein] -> NAD + cis-dodec-5-enoyl-[acyl-carrier protein]  (cytosol)

311. enoyl-[acyl-carrier-protein] reductase (NADH) (n-C14:1), EC 1.3.1.9
   NADH + H+ + trans-3-cis-7-myristoleoyl-[acyl-carrier protein] -> NAD + Tetradecenoyl-ACP  (cytosol)

312. fatty-acyl-ACP hydrolase, EC 3.1.2.14
   H2O + Tetradecenoyl-ACP -> H+ + ACP + tetradecenoate  (cytosol)

313. enoyl-[acyl-carrier-protein] reductase (NADH) (n-C16:1), EC 1.3.1.9
   NADH + H+ + trans-3-cis-9-palmitoleoyl-[acyl-carrier protein] -> NAD + Hexadecenoyl-ACP  (cytosol)

314. fatty-acyl-ACP hydrolase, EC 3.1.2.14
   H2O + Hexadecenoyl-ACP -> H+ + ACP + hexadecenoate  (cytosol)

315. enoyl-[acyl-carrier-protein] reductase (NADH) (n-C18:0), EC 1.3.1.9
   NADH + H+ + trans-octadec-2-enoyl-[acyl-carrier protein] -> NAD + Octadecanoyl-ACP  (cytosol)

316. enoyl-[acyl-carrier-protein] reductase (NADH) (n-C18:1), EC 1.3.1.9
   NADH + H+ + trans-3-cis-11-vacceoyl-[acyl-carrier protein] -> NAD + Octadecenoyl-ACP  (cytosol)

317. fatty-acyl-ACP hydrolase, EC 3.1.2.14
   H2O + Octadecenoyl-ACP -> H+ + ACP + octadecenoate  (cytosol)

318. 3-hydroxyacyl-CoA dehydratase (3-hydroxyoctadecanoyl-CoA), EC 4.2.1.17
   H2O + (2E)-Octadecenoyl-CoA -> (S)-3-Hydroxyoctadecanoyl-CoA  (cytosol)

319. Glycerophosphodiester phosphodiesterase (Glycerophosphoserine), EC 3.1.4.46
   H2O + Glycerophosphoserine -> L-Serine + Glycerol-3-phosphate  (cytosol)

320. Phosphatidylserine syntase (Ecoli), EC 2.7.8.8
   L-Serine + CDP-diacylglycerol -> CMP + phosphatidylserine (Ecoli)  (cytosol)

321. Phosphatidylserine decarboxylase (Ecoli), EC 4.1.1.65
   H+ + phosphatidylserine (Ecoli) -> CO2 + Phosphatidylethanolamine (Ecoli)  (cytosol)

322. Lysophospholipase L1 (2-acylglycerophosphoethanolamine, n-C12:0) (periplasm), EC 3.1.1.5
   H2O + 1-Acyl-sn-glycero-3-phosphoethanolamine dodecanoyl -> H+ + Glycerophosphoethanolamine + ddca  (cytosol)

323. Lysophospholipase L1 (2-acylglycerophosphoethanolamine, n-C14:0) (periplasm), EC 3.1.1.5
   H2O + 1-Acyl-sn-glycero-3-phosphoethanolamine tetradecanoyl -> H+ + Glycerophosphoethanolamine + Myristic acid  (cytosol)

324. Lysophospholipase L1 (2-acylglycerophosphoethanolamine, n-C14:1) (periplasm), EC 3.1.1.5
   H2O + 1-Acyl-sn-glycero-3-phosphoethanolamine tetradec-7-enoyl -> H+ + Glycerophosphoethanolamine + tetradecenoate  (cytosol)

325. Lysophospholipase L1 (2-acylglycerophosphoethanolamine, n-C16:0) (periplasm), EC 3.1.1.5
   H2O + 1-Acyl-sn-glycero-3-phosphoethanolamine hexadecanoyl -> H+ + Palmitate + Glycerophosphoethanolamine  (cytosol)

326. Lysophospholipase L1 (2-acylglycerophosphoethanolamine, n-C16:1) (periplasm), EC 3.1.1.5
   H2O + 1-Acyl-sn-glycero-3-phosphoethanolamine hexadec-9-enoyl -> H+ + Glycerophosphoethanolamine + hexadecenoate  (cytosol)

327. Lysophospholipase L1 (2-acylglycerophosphoethanolamine, n-C18:0) (periplasm), EC 3.1.1.5
   H2O + H+ + L-2-Lysophosphatidylethanolamine -> Glycerophosphoethanolamine + ocdca  (cytosol)

328. Lysophospholipase L1 (2-acylglycerophosphoethanolamine, n-C18:1) (periplasm), EC 3.1.1.5
   H2O + L-2-Lysophosphatidylethanolamine -> H+ + Glycerophosphoethanolamine + octadecenoate  (cytosol)

329. Lysophospholipase L1 (2-acylglycerophosphoglycerol, n-C12:0) (periplasm), EC 3.1.1.5
   H2O + 1-Acyl-sn-glycero-3-phosphoglycerol dodecanoyl -> H+ + ddca + Glycerophosphoglycerol  (cytosol)

330. Glycerophosphodiester phosphodiesterase (Glycerophosphoglycerol), EC 3.1.4.46
   H2O + Glycerophosphoglycerol -> Glycerol-3-phosphate + Glycerol  (cytosol)

331. Lysophospholipase L1 (2-acylglycerophosphoglycerol, n-C14:0) (periplasm), EC 3.1.1.5
   H2O + 1-Acyl-sn-glycero-3-phosphoglycerol tetradecanoyl -> H+ + Glycerophosphoglycerol + Myristic acid  (cytosol)

332. Lysophospholipase L1 (2-acylglycerophosphoglycerol, n-C14:1) (periplasm), EC 3.1.1.5
   H2O + 1-Acyl-sn-glycero-3-phosphoglycerol tetradec-7-enoyl -> H+ + Glycerophosphoglycerol + tetradecenoate  (cytosol)

333. Lysophospholipase L1 (2-acylglycerophosphoglycerol, n-C16:0) (periplasm), EC 3.1.1.5
   H2O + 1-Acyl-sn-glycero-3-phosphoglycerol hexadecanoyl -> H+ + Palmitate + Glycerophosphoglycerol  (cytosol)

334. Lysophospholipase L1 (2-acylglycerophosphoglycerol, n-C16:1) (periplasm), EC 3.1.1.5
   H2O + 1-Acyl-sn-glycero-3-phosphoglycerol hexadec-9-enoyl -> H+ + Glycerophosphoglycerol + hexadecenoate  (cytosol)

335. Lysophospholipase L1 (2-acylglycerophosphoglycerol, n-C18:0) (periplasm), EC 3.1.1.5
   H2O + 1-Acyl-sn-glycero-3-phosphoglycerol octadecanoyl -> H+ + ocdca + Glycerophosphoglycerol  (cytosol)

336. Lysophospholipase L1 (2-acylglycerophosphoglycerol, n-C18:1) (periplasm), EC 3.1.1.5
   H2O + 1-Acyl-sn-glycero-3-phosphoglycerol octadec-11-enoyl -> H+ + Glycerophosphoglycerol + octadecenoate  (cytosol)

337. Lysophospholipase L2 (2-acylglycerophosphotidate, n-C12:0), EC 3.1.1.5
   H2O + 2-dodecanoyl-sn-glycerol 3-phosphate -> H+ + Glycerol-3-phosphate + ddca  (cytosol)

338. Lysophospholipase L2 (2-acylglycerophosphotidate, n-C14:0), EC 3.1.1.5
   H2O + 2-tetradecanoyl-sn-glycerol 3-phosphate -> H+ + Glycerol-3-phosphate + Myristic acid  (cytosol)

339. Lysophospholipase L2 (2-acylglycerophosphotidate, n-C14:1), EC 3.1.1.5
   H2O + 2-tetradec-7-enoyl-sn-glycerol 3-phosphate -> H+ + Glycerol-3-phosphate + tetradecenoate  (cytosol)

340. Lysophospholipase L2 (2-acylglycerophosphotidate, n-C16:0), EC 3.1.1.5
   H2O + 2-hexadecanoyl-sn-glycerol 3-phosphate -> H+ + Glycerol-3-phosphate + Palmitate  (cytosol)

341. Lysophospholipase L2 (2-acylglycerophosphotidate, n-C16:1), EC 3.1.1.5
   H2O + 2-hexadec-9-enoyl-sn-glycerol 3-phosphate -> H+ + Glycerol-3-phosphate + hexadecenoate  (cytosol)

342. Lysophospholipase L2 (2-acylglycerophosphotidate, n-C18:0), EC 3.1.1.5
   H2O + 2-octadecanoyl-sn-glycerol 3-phosphate -> H+ + Glycerol-3-phosphate + ocdca  (cytosol)

343. Lysophospholipase L2 (2-acylglycerophosphotidate, n-C18:1), EC 3.1.1.5
   H2O + 2-octadec-11-enoyl-sn-glycerol 3-phosphate -> H+ + Glycerol-3-phosphate + octadecenoate  (cytosol)

344. Lysophospholipase L2 (2-acylglycerophosphoethanolamine, n-C12:0), EC 3.1.1.5
   H2O + 2-Acyl-sn-glycero-3-phosphoethanolamine dodecanoyl -> H+ + Glycerophosphoethanolamine + ddca  (cytosol)

345. Lysophospholipase L2 (2-acylglycerophosphoethanolamine, n-C14:0), EC 3.1.1.5
   H2O + 2-Acyl-sn-glycero-3-phosphoethanolamine tetradecanoyl -> H+ + Glycerophosphoethanolamine + Myristic acid  (cytosol)

346. Lysophospholipase L2 (2-acylglycerophosphoethanolamine, n-C14:1), EC 3.1.1.5
   H2O + 2-Acyl-sn-glycero-3-phosphoethanolamine tetradec-7-enoyl -> H+ + Glycerophosphoethanolamine + tetradecenoate  (cytosol)

347. Lysophospholipase L2 (2-acylglycerophosphoethanolamine, n-C16:0), EC 3.1.1.5
   H2O + 2-Acyl-sn-glycero-3-phosphoethanolamine (n-C16:0) -> H+ + Palmitate + Glycerophosphoethanolamine  (cytosol)

348. Lysophospholipase L2 (2-acylglycerophosphoethanolamine, n-C16:1), EC 3.1.1.5
   H2O + 2-Acyl-sn-glycero-3-phosphoethanolamine hexadec-9-enoyl -> H+ + Glycerophosphoethanolamine + hexadecenoate  (cytosol)

349. Lysophospholipase L2 (2-acylglycerophosphoethanolamine, n-C18:0), EC 3.1.1.5
   H2O + 2-Acyl-sn-glycero-3-phosphoethanolamine (n-C18:0) -> H+ + Glycerophosphoethanolamine + ocdca  (cytosol)

350. Lysophospholipase L2 (2-acylglycerophosphoethanolamine, n-C18:1), EC 3.1.1.5
   H2O + 2-Acyl-sn-glycero-3-phosphoethanolamine octadec-11-enoyl -> H+ + Glycerophosphoethanolamine + octadecenoate  (cytosol)

351. Lysophospholipase L2 (2-acylglycerophosphoglycerol, n-C12:0), EC 3.1.1.5
   H2O + 2-Acyl-sn-glycero-3-phosphoglycerol dodecanoyl -> H+ + ddca + Glycerophosphoglycerol  (cytosol)

352. Lysophospholipase L2 (2-acylglycerophosphoglycerol, n-C14:0), EC 3.1.1.5
   H2O + 2-Acyl-sn-glycero-3-phosphoglycerol tetradecanoyl -> H+ + Glycerophosphoglycerol + Myristic acid  (cytosol)

353. Lysophospholipase L2 (2-acylglycerophosphoglycerol, n-C14:1), EC 3.1.1.5
   H2O + 2-Acyl-sn-glycero-3-phosphoglycerol tetradec-7-enoyl -> H+ + Glycerophosphoglycerol + tetradecenoate  (cytosol)

354. Lysophospholipase L2 (2-acylglycerophosphoglycerol, n-C16:0), EC 3.1.1.5
   H2O + 2-Acyl-sn-glycero-3-phosphoglycerol hexadecanoyl -> H+ + Palmitate + Glycerophosphoglycerol  (cytosol)

355. Lysophospholipase L2 (2-acylglycerophosphoglycerol, n-C16:1), EC 3.1.1.5
   H2O + 2-Acyl-sn-glycero-3-phosphoglycerol hexadec-9-enoyl -> H+ + Glycerophosphoglycerol + hexadecenoate  (cytosol)

356. Lysophospholipase L2 (2-acylglycerophosphoglycerol, n-C18:0), EC 3.1.1.5
   H2O + 2-Acyl-sn-glycero-3-phosphoglycerol octadecanoyl -> H+ + ocdca + Glycerophosphoglycerol  (cytosol)

357. Lysophospholipase L2 (2-acylglycerophosphoglycerol, n-C18:1), EC 3.1.1.5
   H2O + 2-Acyl-sn-glycero-3-phosphoglycerol octadec-11-enoyl -> H+ + Glycerophosphoglycerol + octadecenoate  (cytosol)

358. Lysyl-tRNA synthetase, EC 6.1.1.6
   ATP + L-Lysine + H+ + tRNA(Lys) -> PPi + AMP + L-Lysine-tRNA (Lys)  (cytosol)

359. murein L,D-carboxypeptidase (murein5px4p) (periplasm), EC 3.4.17.13
   H2O + two disacharide linked murein units, pentapeptide crosslinked tetrapeptide (A2pm->D-ala) (middle of chain) <-> Ala-Ala + two disacharide linked murein units, tripeptide crosslinked tetrapeptide (A2pm->D-ala) (middle of chain)  (cytosol)

360. murein L,D-carboxypeptidase (murein5p5p) (periplasm), EC 3.4.17.13
   H2O + two linked disacharide pentapeptide murein units (uncrosslinked, middle of chain) <-> Ala-Ala + two linked disacharide pentapeptide and tripeptide murein units (uncrosslinked, middle of chain)  (cytosol)

361. murein L,D-carboxypeptidase (murein5px3p) (periplasm), EC 3.4.17.13
   H2O + two disacharide linked murein units, pentapeptide corsslinked tripeptide (A2pm->A2pm) (middle of chain) <-> Ala-Ala + two disacharide linked murein units, tripeptide crosslinked tripeptide (A2pm->A2pm) (middle of chain)  (cytosol)

362. 5'-nucleotidase (dIMP), EC 3.1.3.5
   H2O + dIMP -> Phosphate + H+ + Deoxyinosine  (cytosol)

363. Nucleoside triphosphate tripolyhydrolase, EC 3.1.5.1
   H2O + GTP -> H+ + Guanosine + Triphosphate  (cytosol)

364. polyphosphate kinase, EC 2.7.4.1
   ATP + Phosphate + H+ <-> ADP + PPi  (cytosol)

365. UDP-N-acetyl-D-glucosamine pyrophosphohydrolase (periplasm), EC 3.6.1.45
   H2O + UDP-N-acetylglucosamine -> UMP + N-Acetyl-D-glucosamine1-phosphate  (cytosol)

366. UDPgalactose pyrophosphohydrolase, EC 3.6.1.45
   H2O + UDP-galactose -> UMP + D-Galactose 1-phosphate  (cytosol)

367. UDP-D-glucuronate pyrophosphohydrolase (periplasm), EC 3.6.1.45
   H2O + UDPglucuronate -> UMP + D-Glucuronate 1-phosphate  (cytosol)

368. L-sorbitol dehydrogenase (L-sorbose-producing), EC 1.1.1.14
   NADH + H+ + L-Sorbose -> NAD + D-Gulitol  (cytosol)

369. 1,4-alpha-glucan branching enzyme, EC 2.4.1.18
   Amylose <-> Glycogen  (cytosol)

370. cpd00155 phosphorylase, EC 2.4.1.1
   Phosphate + H+ + Glycogen <-> Glucose-1-phosphate + glycogen(n-1)  (cytosol)

371. glycogen phosphorylase, EC 2.4.1.1
   Phosphate + H+ + branching glycogen <-> Glucose-1-phosphate + glycogen(n-1)branch  (cytosol)

372. glycogen synthase (ADPGlc), EC 2.4.1.21
   ADPglucose + glycogen(n-1) <-> ADP + Glycogen  (cytosol)

373. 1,4-alpha-glucan branching enzyme (glycogen -> bglycogen), EC 2.4.1.18
   Glycogen <-> branching glycogen  (cytosol)

374. glutamate-5-semialdehyde dehydrogenase, EC 1.2.1.41
   NADH + L-Glutamyl 5-phosphate <-> NAD + Phosphate + L-Glutamate5-semialdehyde  (cytosol)

375. fatty-acyl-ACP hydrolase, EC 3.1.2.14
   H2O + Octadecynoyl-ACP -> H+ + ACP + octadecynoate  (cytosol)

376. 3-hydroxyacyl-CoA dehydratase (3-hydroxyhexacosyl-CoA), peroxisomal, EC 4.2.1.17
   H2O + trans-Hexacos-2-enoyl-CoA <-> (S)-3-Hydroxyhexacosyl-CoA  (cytosol)

377. biotin synthase, EC 2.8.1.6
   S + Dethiobiotin -> 2 H+ + BIOT  (cytosol)

378. 4-amino-5-hydroxymethyl-2-methylpyrimidine synthetase
   AIR -> Phosphate + Glycolaldehyde + Toxopyrimidine  (cytosol)

379. cytosine 5-methyltransferase, EC 2.1.1.37
   S-Adenosyl-L-methionine + Cytosine -> S-Adenosyl-homocysteine + H+ + 5-Methylcytosine  (cytosol)

380. dihydroxy-acid dehydratase (2,3-dihydroxy-3-methylpentanoate), EC 4.2.1.9
   2,3-Dihydroxy-3-methylvalerate -> H2O + (R)-2-Oxo-3-methylpentanoate  (cytosol)

381. alpha-amylase, EC 3.2.1.1
   Starch <-> Dextrin  (cytosol)

382. alpha-N-arabinofuranosidase, EC 3.2.1.55
   2 H2O + Arabinan <-> 3 L-Arabinose  (cytosol)

383. dCMP deaminase (CMP), EC 3.5.4.12
   H2O + CMP + H+ -> NH3 + UMP  (cytosol)

384. NAD kinase (GTP), EC 2.7.1.23
   NAD + GTP -> NADP + GDP  (cytosol)

385. NAD kinase (dGTP), EC 2.7.1.23
   NAD + dGTP -> NADP + dGDP  (cytosol)

386. NAD kinase (dTTP), EC 2.7.1.23
   NAD + TTP -> NADP + dTDP  (cytosol)

387. cob(I)alamin adenosyltransferase, EC 2.5.1.17
   H2O + ATP + Cbl <-> Phosphate + PPi + Calomide  (cytosol)

388. CDP-glycerol:poly(glycerophosphate) glycerophosphotransferase, EC 2.7.8.12
   45 CDPglycerol + N-Acetyl-beta-D-mannosaminyl-1,4-N-acetyl-D- glucosaminyldiphosphoundecaprenol -> 45 CMP + Prenol-45n teichoic acid  (cytosol)

389. isoheptadecanoyl-phosphatidylserine decarboxylase, EC 4.1.1.65
   CO2 + Diisoheptadecanoylphosphatidylethanolamine -> 2 H+ + Diisoheptadecanoylphosphatidylserine  (cytosol)

390. anteisoheptadecanoyl-phosphatidylserine decarboxylase, EC 4.1.1.65
   CO2 + Dianteisoheptadecanoylphosphatidylethanolamine -> 2 H+ + Dianteisoheptadecanoylphosphatidylserine  (cytosol)

391. isotetradecanoyl-phosphatidylserine decarboxylase, EC 4.1.1.65
   CO2 + Diisotetradecanoylphosphatidylethanolamine -> 2 H+ + Diisotetradecanoylphosphatidylserine  (cytosol)

392. isopentadecanoyl-phosphatidylserine decarboxylase, EC 4.1.1.65
   CO2 + Diisopentadecanoylphosphatidylethanolamine -> 2 H+ + Diisopentadecanoylphosphatidylserine  (cytosol)

393. anteisopentadecanoyl-phosphatidylserine decarboxylase, EC 4.1.1.65
   CO2 + Dianteisopentadecanoylphosphatidylethanolamine -> 2 H+ + Dianteisopentadecanoylphosphatidylserine  (cytosol)

394. isohexadecanoyl-phosphatidylserine decarboxylase, EC 4.1.1.65
   CO2 + Diisohexadecanoylphosphatidylethanolamine -> 2 H+ + Diisohexadecanoylphosphatidylserine  (cytosol)

395. isoheptadecanoyl-Diacylglycerol kinase, EC 2.7.1.107
   ATP + 1,2-Diisoheptadecanoyl-sn-glycerol -> ADP + 1,2-diisoheptadecanoyl-sn-glycerol 3-phosphate  (cytosol)

396. anteisoheptadecanoyl-Diacylglycerol kinase, EC 2.7.1.107
   ATP + 1,2-Dianteisoheptadecanoyl-sn-glycerol -> ADP + 1,2-dianteisoheptadecanoyl-sn-glycerol 3-phosphate  (cytosol)

397. isotetradecanoyl-Diacylglycerol kinase, EC 2.7.1.107
   ATP + 1,2-Diisotetradecanoyl-sn-glycerol -> ADP + 1,2-diisotetradecanoyl-sn-glycerol 3-phosphate  (cytosol)

398. isopentadecanoyl-Diacylglycerol kinase, EC 2.7.1.107
   ATP + 1,2-Diisopentadecanoyl-sn-glycerol -> ADP + 1,2-diisopentadecanoyl-sn-glycerol 3-phosphate  (cytosol)

399. anteisopentadecanoyl-Diacylglycerol kinase, EC 2.7.1.107
   ATP + 1,2-Dianteisopentadecanoyl-sn-glycerol -> ADP + 1,2-dianteisopentadecanoyl-sn-glycerol 3-phosphate  (cytosol)

400. isohexadecanoyl-Diacylglycerol kinase, EC 2.7.1.107
   ATP + 1,2-Diisohexadecanoyl-sn-glycerol -> ADP + 1,2-diisohexadecanoyl-sn-glycerol 3-phosphate  (cytosol)

401. palmitoyl-lipoteichoic acid synthesis (n=24), linked, unsubstituted, EC 2.7.8.12
   24 CDPglycerol + Diglucosyl-1,2 dipalmitoylglycerol -> 24 CMP + Palmitoyllipoteichoic acid (n=24), linked, unsubstituted  (cytosol)

402. myristoyl-lipoteichoic acid synthesis (n=24), linked, unsubstituted, EC 2.7.8.12
   24 CDPglycerol + Diglucosyl-1,2 dimyristoylglycerol -> 24 CMP + Myristoyllipoteichoic acid (n=24), linked, unsubstituted  (cytosol)

403. stearoyl-lipoteichoic acid synthesis (n=24), linked, unsubstituted, EC 2.7.8.12
   24 CDPglycerol + Diglucosyl-1,2 distearoylglycerol -> 24 CMP + Stearoyllipoteichoic acid (n=24), linked, unsubstituted  (cytosol)

404. isoheptadecanoyl-lipoteichoic acid synthesis (n=24), linked, unsubstituted, EC 2.7.8.12
   24 CDPglycerol + Diglucosyl-1,2 diisoheptadecanoylglycerol -> 24 CMP + Isoheptadecanoyllipoteichoic acid (n=24), linked, unsubstituted  (cytosol)

405. anteisoheptadecanoyl-lipoteichoic acid synthesis (n=24), linked, unsubstituted, EC 2.7.8.12
   24 CDPglycerol + Diglucosyl-1,2 dianteisoheptadecanoylglycerol -> 24 CMP + Anteisoheptadecanoyllipoteichoic acid (n=24), linked, unsubstituted  (cytosol)

406. isotetradecanoyl-lipoteichoic acid synthesis (n=24), linked, unsubstituted, EC 2.7.8.12
   24 CDPglycerol + Diglucosyl-1,2 diisotetradecanoylglycerol -> 24 CMP + Isotetradecanoyllipoteichoic acid (n=24), linked, unsubstituted  (cytosol)

407. isopentadecanoyl-lipoteichoic acid synthesis (n=24), linked, unsubstituted, EC 2.7.8.12
   24 CDPglycerol + Diglucosyl-1,2 diisopentadecanoylglycerol -> 24 CMP + Isopentadecanoyllipoteichoic acid (n=24), linked, unsubstituted  (cytosol)

408. anteisopentadecanoyl-lipoteichoic acid synthesis (n=24), linked, unsubstituted, EC 2.7.8.12
   24 CDPglycerol + Diglucosyl-1,2 dianteisopentadecanoylglycerol -> 24 CMP + Anteisopentadecanoyllipoteichoic acid (n=24), linked, unsubstituted  (cytosol)

409. isohexadecanoyl-lipoteichoic acid synthesis (n=24), linked, unsubstituted, EC 2.7.8.12
   24 CDPglycerol + Diglucosyl-1,2 diisohexadecanoylglycerol -> 24 CMP + Isohexadecanoyllipoteichoic acid (n=24), linked, unsubstituted  (cytosol)

410. S-Adenosyl-L-methionine:tRNA (uracil-5-)-methyltransferase, EC 2.1.1.35
   S-Adenosyl-L-methionine + tRNA uridine -> S-Adenosyl-homocysteine + H+ + tRNA containing thymine  (cytosol)

411. S-Adenosyl-L-methionine:tRNA (guanine-N1-)-methyltransferase, EC 2.1.1.31
   S-Adenosyl-L-methionine + tRNA guanine -> S-Adenosyl-homocysteine + H+ + tRNA containing N1-methylguanine  (cytosol)

412. S-Adenosyl-L-methionine:tRNA (guanine-N7-)-methyltransferase, EC 2.1.1.33
   S-Adenosyl-L-methionine + tRNA guanine -> S-Adenosyl-homocysteine + tRNA containing N7-methylguanine  (cytosol)

413. rxn11599, EC 3.5.2.6
   H2O + Penicillin G -> H+ + Benzylpenicilloic acid  (cytosol)

414. 4-(phosphonooxy)threonine:NAD oxidoreductase, EC 1.1.1.262
   NAD + 4-(Phosphonooxy)-threonine <-> NADH + CO2 + 3-Amino-2-oxopropyl phosphate  (cytosol)

415. D-threonine acetaldehyde-lyase (glycine-forming), EC 4.1.2.42
   D-Threonine -> Glycine + Acetaldehyde  (cytosol)

416. rxn11730, EC 4.1.2.42
   D-Allothreonine -> Glycine + Acetaldehyde  (cytosol)

417. S-Adenosyl-L-methionine:tRNA (uracil-5-)-methyltransferase, EC 2.1.1.35
   S-Adenosyl-L-methionine + tRNA UpsiC -> S-Adenosyl-homocysteine + H+ + tRNA TpsiC  (cytosol)

418. ferrochelatase
   Fe2+ + Protoporphyrin <-> Heme + 2 H+  (cytosol)

419. adenine phosphoribosyltransferase, EC 2.4.2.7
   PPi + AICAR <-> PRPP + C04051  (cytosol)

420. 3-Hydroxybutyryl-CoA-hydratase
   H2O + Crotonyl-CoA <-> 3-Hydroxybutyryl-CoA  (cytosol)

421. 3-Hydroxybutyryl-CoA-reductase
   NAD + 3-Hydroxybutyryl-CoA <-> NADH + H+ + Acetoacetyl-CoA  (cytosol)

422. ferredoxin-NADP reductase, EC 1.18.1.2
   NADP + H+ + ferrodoxin (reduced form 4:2) <-> NADPH + ferrodoxin (oxidized form 4:2)  (cytosol)

423. proline oxidase, EC 1.5.1.2
   L-Proline + Ubiquinone-8 -> H+ + 1-Pyrroline-5-carboxylate + Ubiquinol-8  (cytosol)

424. Peptidoglycan subunit synthesis
   2 Undecaprenyl-diphospho-N-acetylmuramoyl--N-acetylglucosamine-L-ala-D-glu-meso-2-6-diaminopimeloyl-D-ala-D-ala -> 2 H+ + 2 Bactoprenyl diphosphate + two linked disacharide pentapeptide murein units (uncrosslinked, middle of chain)  (cytosol)

425. [enzyme]-S-sulfanylcysteine:tRNA-uridine sulfurtransferase(ATP-hydrolysing), EC 2.8.1.4
   ATP + tRNA uridine + C15812 <-> PPi + AMP + C15811 + tRNA containing s2U  (cytosol)

426. AMP,sulfite:(acceptor) oxidoreductase, EC 1.8.99.2
   AMP + Cytochrome c3+ + Selenite -> 2 H+ + Cytochrome c2+ + Adenylylselenate  (cytosol)

427. AMP,sulfite:(acceptor) oxidoreductase, EC 1.8.99.2
   2 Cytochrome c2+ + Adenylylselenate -> AMP + 2 Cytochrome c3+ + Selenite  (cytosol)

428. ATP:[protein]-L-tyrosine O-phosphotransferase (receptor-type), EC 2.7.10.1, 2.7.10.2, 2.7.12.1, 2.7.12.2
   ATP + Protein tyrosine -> ADP + Protein tyrosine phosphate  (cytosol)

429. Protein-tyrosine-phosphate phosphohydrolase, EC 3.1.3.48
   H2O + Protein tyrosine phosphate -> Phosphate + H+ + Protein tyrosine  (cytosol)